One subsystem of EMBL GEMs Meiothermus rufus DSM 22234, a genome-scale metabolic model of Meiothermus rufus DSM 22234: 54 reactions and 54 genes.
The model file names no subsystems; reactions are grouped by the subsystem or pathway that their identifiers have in BiGG, VMH, KEGG or MetaCyc, so a group may be only a fragment of its pathway.

1. 3  AMP transport inout via proton symport
   3'-AMP [extracellular space] + H+ [extracellular space] <=> H+ [cytosol] + 3'-AMP [cytosol]

2. 3  CMP transport in via proton symport
   3'-cmp [extracellular space] + H+ [extracellular space] <=> H+ [cytosol] + 3'-cmp [cytosol]

3. Guanosine 3  phsophate transport inout via proton symport
   3'-GMP [extracellular space] + H+ [extracellular space] <=> H+ [cytosol] + 3'-GMP [cytosol]

4. 3  UMP transport in via proton symport
   3'-UMP [extracellular space] + H+ [extracellular space] <=> H+ [cytosol] + 3'-UMP [cytosol]

5. 4-hydroxy-L-threonine transport
   4-Hydroxy-L-threonine [extracellular space] <=> 4-Hydroxy-L-threonine [periplasm]

6. L-arabinose transport via ABC system, EC 3.6.3.17
   ATP [cytosol] + H2O [cytosol] + L-Arabinose [extracellular space] => ADP [cytosol] + L-Arabinose [cytosol] + H+ [cytosol] + Phosphate [cytosol]
   Genes: WP_027882942.1 or (WP_027882468.1 and WP_027882942.1 and WP_027882943.1)

7. R R  butanediol transport
   R R 2 3 Butanediol [cytosol] <=> R R 2 3 Butanediol [extracellular space]

8. Calcium efflux  via ABC system, EC 3.6.3, 3.6.3.8
   ATP [cytosol] + Calcium [cytosol] + H2O [cytosol] => ADP [cytosol] + H+ [cytosol] + Phosphate [cytosol] + Calcium [extracellular space]
   Genes: WP_084640422.1

9. Cadmium transport out via ABC system, EC 3.6.3.46
   ATP [cytosol] + Cadmium [cytosol] + H2O [cytosol] => ADP [cytosol] + H+ [cytosol] + Phosphate [cytosol] + Cadmium [extracellular space]
   Genes: WP_027883012.1

10. Citrate transport in via Zn complex
   Citrate [extracellular space] + H+ [extracellular space] + Zinc [extracellular space] => Citrate [cytosol] + H+ [cytosol] + Zinc [cytosol]

11. Cobalt (Co+2) transport via diffusion (extracellular to cytoplasm)
   Co2+ [cytosol] <=> Co2+ [extracellular space]
   Genes: WP_027881961.1

12. Copper export via ATPase, EC 3.6.3.4
   ATP [cytosol] + Cu2+ [cytosol] + H2O [cytosol] => ADP [cytosol] + H+ [cytosol] + Phosphate [cytosol] + Cu2+ [extracellular space]
   Genes: WP_027882753.1 or WP_027883189.1 or WP_084640433.1 or WP_084640455.1

13. D-alanine transport via proton symport
   D-Alanine [extracellular space] + H+ [extracellular space] <=> D-Alanine [cytosol] + H+ [cytosol]
   Genes: WP_027881924.1

14. Dextrin transport in via proton symport
   H+ [extracellular space] + Dextrin [extracellular space] => H+ [cytosol] + Dextrin [cytosol]

15. D-serine transport via proton symport
   H+ [extracellular space] + D-Serine [extracellular space] <=> H+ [cytosol] + D-Serine [cytosol]
   Genes: WP_027881924.1

16. Ethanolamine transport inout via proton symport
   Ethanolamine [extracellular space] + H+ [extracellular space] => Ethanolamine [cytosol] + H+ [cytosol]
   Genes: WP_027882722.1

17. Iron (II) transport via ABC system
   ATP [cytosol] + H2O [cytosol] + Fe2+ [extracellular space] => ADP [cytosol] + Fe2+ [cytosol] + H+ [cytosol] + Phosphate [cytosol]
   Genes: WP_027882436.1 or (WP_027882518.1 and WP_027882663.1 and WP_027882665.1)

18. Iron (III) transport via ABC system, EC 3.6.3.30
   ATP [cytosol] + H2O [cytosol] + Fe3+ [extracellular space] => ADP [cytosol] + Fe3+ [cytosol] + H+ [cytosol] + Phosphate [cytosol]
   Genes: WP_027883547.1 and WP_027883548.1 and WP_084640419.1

19. D-galactose transport via ABC system, EC 3.6.3.17
   ATP [cytosol] + H2O [cytosol] + D-Galactose [extracellular space] => ADP [cytosol] + D-Galactose [cytosol] + H+ [cytosol] + Phosphate [cytosol]
   Genes: WP_027882867.1 and WP_027883153.1 and WP_027883154.1

20. Galactitol transport via PEP:Pyr PTS
   Phosphoenolpyruvate [cytosol] + Galactitol [extracellular space] => Galactitol 1-phosphate [cytosol] + Pyruvate [cytosol]

21. D-glucose transport via ABC system, EC 3.6.3.17
   ATP [cytosol] + H2O [cytosol] + D-Glucose [extracellular space] => ADP [cytosol] + D-Glucose [cytosol] + H+ [cytosol] + Phosphate [cytosol]
   Genes: (WP_027882122.1 and WP_027883112.1 and WP_036270330.1) or (WP_027882867.1 and WP_027883153.1 and WP_027883154.1)

22. D-gluconate transport via proton symport, reversible
   D-Gluconate [extracellular space] + H+ [extracellular space] <=> D-Gluconate [cytosol] + H+ [cytosol]

23. D-glucuronate transport via proton symport, reversible
   D-Glucuronate [extracellular space] + H+ [extracellular space] <=> D-Glucuronate [cytosol] + H+ [cytosol]

24. Glucan transport via ATP transporter
   ATP [cytosol] + H2O [cytosol] + Beta-1,3/1,4-glucan (Barley, n=6, Glc beta1->3,4 Glc) [extracellular space] => ADP [cytosol] + H+ [cytosol] + Phosphate [cytosol] + Beta-1,3/1,4-glucan (Barley, n=6, Glc beta1->3,4 Glc) [cytosol]

25. Glucan transport via ATP transporter
   ATP [cytosol] + H2O [cytosol] + Beta-1,3/1,4-glucan (Barley, n=4, Glc beta1->3,4 Glc) [extracellular space] => ADP [cytosol] + H+ [cytosol] + Phosphate [cytosol] + Beta-1,3/1,4-glucan (Barley, n=4, Glc beta1->3,4 Glc) [cytosol]

26. Glycine betaine transport via proton symport, reversible
   Glycine betaine [extracellular space] + H+ [extracellular space] <=> Glycine betaine [cytosol] + H+ [cytosol]

27. Sn-Glycerol 3-phosphate transport via ABC system, EC 3.6.3.20
   ATP [cytosol] + H2O [cytosol] + Glycerol 3-phosphate [extracellular space] => ADP [cytosol] + Glycerol 3-phosphate [cytosol] + H+ [cytosol] + Phosphate [cytosol]
   Genes: WP_027881908.1 and WP_027881909.1 and WP_027882469.1

28. Hexadecanoate transport via proton symport
   H+ [periplasm] + Hexadecanoate (n-C16:0) [periplasm] => H+ [cytosol] + Hexadecanoate (n-C16:0) [cytosol]
   Genes: WP_027883288.1

29. Mercury transport
   Hg2+ [extracellular space] <=> Hg2+ [cytosol]

30. Indoleacetaldehyde transport  extracellular
   Indole 3 acetaldehyde [cytosol] <=> Indole 3 acetaldehyde [extracellular space]

31. Lactose transport via ABC system (import)
   ATP [cytosol] + H2O [cytosol] + Lactose [extracellular space] => ADP [cytosol] + H+ [cytosol] + Lactose [cytosol] + Phosphate [cytosol]
   Genes: WP_027882470.1 and WP_036270400.1 and WP_051195677.1

32. L-leucine transport in via sodium symport
   L-Leucine [periplasm] + Sodium [periplasm] <=> L-Leucine [cytosol] + Sodium [cytosol]

33. L lysine transport out via proton antiport reversible
   L-Lysine [cytosol] + H+ [extracellular space] => H+ [cytosol] + L-Lysine [extracellular space]
   Genes: WP_027881583.1

34. Maltose transport via ABC system, EC 3.6.3.19
   ATP [cytosol] + H2O [cytosol] + Maltose [extracellular space] => ADP [cytosol] + H+ [cytosol] + Maltose [cytosol] + Phosphate [cytosol]
   Genes: (WP_027882122.1 and WP_027883112.1 and WP_036270330.1) or (WP_027882867.1 and WP_027883153.1 and WP_027883154.1)

35. MALTHPabc
   ATP [cytosol] + H2O [cytosol] + Maltoheptaose [extracellular space] => ADP [cytosol] + H+ [cytosol] + Maltoheptaose [cytosol] + Phosphate [cytosol]
   Genes: WP_027882122.1 and WP_027883112.1 and WP_036270330.1

36. Maltotriose transport via ABC system, EC 3.6.3
   ATP [cytosol] + H2O [cytosol] + Maltotriose [extracellular space] => ADP [cytosol] + H+ [cytosol] + Maltotriose [cytosol] + Phosphate [cytosol]
   Genes: WP_027882867.1 and WP_027883153.1 and WP_027883154.1

37. D-mannose transport via PEP:Pyr PTS
   Phosphoenolpyruvate [cytosol] + D-Mannose [extracellular space] => D-Mannose 6-phosphate [cytosol] + Pyruvate [cytosol]

38. Melibiose transport via ABC system (import)
   ATP [cytosol] + H2O [cytosol] + Melibiose [extracellular space] => ADP [cytosol] + H+ [cytosol] + Melibiose [cytosol] + Phosphate [cytosol]
   Genes: WP_027882867.1 and WP_027883153.1 and WP_027883154.1

39. Magnesium transport in/out via permease (no H+)
   Magnesium [extracellular space] => Magnesium [cytosol]
   Genes: WP_027881961.1 or WP_036271081.1

40. Manganese transport via ABC system, EC 3.6.3.35
   ATP [cytosol] + H2O [cytosol] + Mn2+ [extracellular space] => ADP [cytosol] + H+ [cytosol] + Mn2+ [cytosol] + Phosphate [cytosol]
   Genes: WP_027881761.1 and WP_027881762.1 and WP_027881763.1 and WP_027881764.1

41. O-antigen unit (O5) translocase
   H+ [periplasm] + Undecaprenyl diphosphate galactose-rhamnose-mannose-abequose-acetyl [cytosol] => H+ [cytosol] + Undecaprenyl diphosphate galactose-rhamnose-mannose-abequose-acetyl [periplasm]

42. O-antigen unit (O5) translocase
   Undecaprenyl diphosphate galactose-rhamnose-mannose-abequose-acetyl [periplasm] => Undecaprenyl diphosphate galactose-rhamnose-mannose-abequose-acetyl [extracellular space]

43. Octadecenoate transport via proton symport
   H+ [periplasm] + Octadecenoate (n-C18:1) [periplasm] => H+ [cytosol] + Octadecenoate (n-C18:1) [cytosol]

44. PACt2r
   H+ [extracellular space] + Phenylacetic acid [extracellular space] <=> H+ [cytosol] + Phenylacetic acid [cytosol]

45. Phosphate transport via ABC system, EC 3.6.3.27
   ATP [cytosol] + H2O [cytosol] + Phosphate [extracellular space] => ADP [cytosol] + H+ [cytosol] + 2 Phosphate [cytosol]
   Genes: WP_084640396.1

46. Putrescine transport via ABC system, EC 3.6.3.31
   ATP [cytosol] + H2O [cytosol] + Putrescine [extracellular space] => ADP [cytosol] + H+ [cytosol] + Phosphate [cytosol] + Putrescine [cytosol]
   Genes: (WP_027883070.1 and WP_027883071.1 and WP_027883075.1 and WP_027883364.1) or (WP_027883361.1 and WP_027883362.1 and WP_027883363.1 and WP_027883364.1)

47. QUINtex
   Quinate [extracellular space] <=> Quinate [periplasm]

48. D-ribose transport via ABC system, EC 3.6.3.17
   ATP [cytosol] + H2O [cytosol] + D-Ribose [extracellular space] => ADP [cytosol] + H+ [cytosol] + Phosphate [cytosol] + D-Ribose [cytosol]
   Genes: WP_027882122.1 and WP_027883112.1 and WP_036270330.1

49. Spermidine transport via ABC system, EC 3.6.3.31
   ATP [cytosol] + H2O [cytosol] + Spermidine [extracellular space] => ADP [cytosol] + H+ [cytosol] + Phosphate [cytosol] + Spermidine [cytosol]
   Genes: (WP_027883070.1 and WP_027883071.1 and WP_027883075.1 and WP_027883364.1) or (WP_027883361.1 and WP_027883362.1 and WP_027883363.1 and WP_027883364.1)

50. Sulfur diffusion
   Sulfur [extracellular space] <=> Sulfur [cytosol]
   Genes: none (spontaneous)

51. Taurine transport via ABC system, EC 3.6.3.36
   ATP [cytosol] + H2O [cytosol] + Taurine [extracellular space] => ADP [cytosol] + H+ [cytosol] + Phosphate [cytosol] + Taurine [cytosol]

52. Thymine transport inout via proton symport
   H+ [extracellular space] + Thymine [extracellular space] <=> H+ [cytosol] + Thymine [cytosol]

53. Trehalose  transport via ABC system
   ATP [cytosol] + H2O [cytosol] + Trehalose [extracellular space] => ADP [cytosol] + H+ [cytosol] + Phosphate [cytosol] + Trehalose [cytosol]
   Genes: WP_027882122.1 and WP_027883112.1 and WP_036270330.1

54. D-xylose transport via ABC system
   ATP [cytosol] + H2O [cytosol] + D-Xylose [extracellular space] => ADP [cytosol] + H+ [cytosol] + Phosphate [cytosol] + D-Xylose [cytosol]
   Genes: (WP_027881165.1 and WP_027881280.1 and WP_084640344.1) or (WP_027882122.1 and WP_027883112.1 and WP_036270330.1) or (WP_027881710.1 and WP_027881711.1 and WP_027881712.1 and WP_027882619.1 and WP_027882620.1)

Genes: WP_027882942.1, WP_027882468.1, WP_027882943.1, WP_084640422.1, WP_027883012.1, WP_027881961.1, WP_027882753.1, WP_027883189.1, WP_084640433.1, WP_084640455.1, WP_027881924.1, WP_027882722.1, WP_027882436.1, WP_027882518.1, WP_027882663.1, WP_027882665.1, WP_027883547.1, WP_027883548.1, WP_084640419.1, WP_027882867.1, WP_027883153.1, WP_027883154.1, WP_027882122.1, WP_027883112.1, WP_036270330.1, WP_027881908.1, WP_027881909.1, WP_027882469.1, WP_027883288.1, WP_027882470.1, WP_036270400.1, WP_051195677.1, WP_027881583.1, WP_036271081.1, WP_027881761.1, WP_027881762.1, WP_027881763.1, WP_027881764.1, WP_084640396.1, WP_027883070.1, WP_027883071.1, WP_027883075.1, WP_027883364.1, WP_027883361.1, WP_027883362.1, WP_027883363.1, WP_027881165.1, WP_027881280.1, WP_084640344.1, WP_027881710.1, WP_027881711.1, WP_027881712.1, WP_027882619.1, WP_027882620.1

Subsystem: Transport